A KEGG organism pathway
Organism: Amycolatopsis sp. YIM 10 (Prokaryotes > Bacteria > Actinomycetota > Amycolatopsis)
The steps and any description are KEGG's general ones. This genome's genes are matched to them by orthology.

Reactions
- Malonyl-CoA => 3,5,7,9,11,13,15-Heptaoxo-hexadecanoyl-[acp]. 8 Malonyl-CoA + Acyl-carrier protein <=> 3,5,7,9,11,13,15-Heptaoxo-hexadecanoyl-[acp] + 8 CO2 + 8 CoA (R09258, EC 2.3.1.-). Catalysed by minimal PKS acyl carrier protein: YIM_23710.
- 3,5,7,9,11,13,15-Heptaoxo-hexadecanoyl-[acp] <=> 7,9,12-Octaketide intermediate 1 (R09259). Catalysed by minimal PKS acyl carrier protein: YIM_23710.
- Malonamoyl-[acyl-carrier protein] + Malonyl-CoA => 18-Carbamoyl-3,5,7,9,11,13,15,17-octaoxooctadecanoyl-[acp]. Malonamoyl-[acyl-carrier protein] + 8 Malonyl-CoA <=> 18-Carbamoyl-3,5,7,9,11,13,15,17-octaoxooctadecanoyl-[acp] + 8 CO2 + 8 CoA (R11516, EC 2.3.1.260). Catalysed by minimal PKS acyl carrier protein: YIM_23710.
- Malonyl-CoA => 3,5,7,9,11,13,15,17,19-Nonaoxo-eicosanoyl-[acp]. 10 Malonyl-CoA + Acyl-carrier protein <=> 3,5,7,9,11,13,15,17,19-Nonaoxo-eicosanoyl-[acp] + 10 CO2 + 10 CoA (R06643, EC 2.3.1.235, 2.3.1.-). Catalysed by minimal PKS acyl carrier protein: YIM_23710.
- Acetyl-CoA + Malonyl-CoA => 3,5,7,9,11,13,15-Heptaoxo-hexadecanoyl-[acp]. Acetyl-CoA + 7 Malonyl-CoA + Acyl-carrier protein <=> 3,5,7,9,11,13,15-Heptaoxo-hexadecanoyl-[acp] + 7 CO2 + 7 CoA (R06635, EC 2.3.1.-). Catalysed by minimal PKS acyl carrier protein: YIM_23710.
- Butanoyl-CoA + Malonyl-CoA => 3,5,7,9,11,13,15-Heptaoxo-octadecanoyl-[acp]. Butanoyl-CoA + 7 Malonyl-CoA + Acyl-carrier protein <=> 3,5,7,9,11,13,15-Heptaoxo-octadecanoyl-[acp] + 7 CO2 + 7 CoA (R06637, EC 2.3.1.-). Catalysed by minimal PKS acyl carrier protein: YIM_23710.
- Malonyl-CoA + Propanoyl-CoA => 3,5,7,9,11,13,15,17,19-Nonaoxo-henicosanoyl-[acp]. Propanoyl-CoA + 9 Malonyl-CoA + Acyl-carrier protein <=> 3,5,7,9,11,13,15,17,19-Nonaoxo-henicosanoyl-[acp] + 9 CO2 + 9 CoA (R06644, EC 2.3.1.-). Catalysed by minimal PKS acyl carrier protein: YIM_23710.
- Butanoyl-CoA + Malonyl-CoA => 3,5,7,9,11,13,15,17,19-Nonaoxo-docosanoyl-[acp]. Butanoyl-CoA + 9 Malonyl-CoA + Acyl-carrier protein <=> 3,5,7,9,11,13,15,17,19-Nonaoxo-docosanoyl-[acp] + 9 CO2 + 9 CoA (R06645, EC 2.3.1.-). Catalysed by minimal PKS acyl carrier protein: YIM_23710.

The pathway described above: Biosynthesis of type II polyketide backbone - Amycolatopsis sp. YIM 10
KEGG pathway amyy01056
Class: Metabolism > Metabolism of terpenoids and polyketides
